Organism: Mus musculus (translated from human by orthology)
Evidence: text mining, prediction, high-throughput screens or automatic expansion of pathway diagrams; not curated as such by hand

Text-mined or predicted regulation:
Transcription factors without a cited paper, each regulates transcription of [this gene product]: Cebpa, Ctcf, E2f4, Egr1, Esr1, Ets1, Fos, Hnf4a, Tfap2c [PAZAR, DoRothEA confidence D]; Srebf2 [HOCOMOCO, ReMap, DoRothEA confidence C]; Stat1 [HOCOMOCO, PAZAR, DoRothEA confidence C]; Thap1 [ReMap, DoRothEA confidence D]

Target: Lcn12
Identifier: Q6JVL5
Protein name: Epididymal-specific lipocalin-12